Purine salvage in Nitrosococcus halophilus Nc 4

Genome GCF_000024725.1 (Gammaproteobacteria); 3 of 5 orthologous groups present.

- XapA, Purine nucleoside phosphorylase (COG0005; EC 2.4.2.1): NHAL_RS13895 (WP_013033785.1, 246 aa)
- Apt, Adenine/guanine phosphoribosyltransferases (COG0503; EC 2.4.2.7): NHAL_RS12725 (WP_013033561.1, 171 aa)
- HptA, Hypoxanthine-guanine phosphoribosyltransferase (COG0634; EC 2.4.2.8): NHAL_RS13890 (WP_013033784.1, 182 aa)
Not found in this genome: DeoD (COG0813), Hpt1 (COG2236)
